A KEGG organism pathway
Organism: Salvelinus fontinalis (brook trout) (Eukaryotes > Animals > Fishes > other Teleostei)
Genes are placed on KEGG's reference pathway by orthology. The organism may not use every step.

[Interactions and regulation (reference wiring, genes placed by orthology)]
* 129828892 [FNG] group (129828892 [FNG], 129830104 [FNG], 129833043 [FNG], 129839579 [FNG], 129846172 [FNG], 129846206 [FNG], 129846350 [FNG], 129862289 [FNG]) activates and inhibits notch2/129855105 [NOTCH2]/129833141 [NOTCH3].
* notch2/129855105 [NOTCH2]/129833141 [NOTCH3] activates dtx4a group (dtx4a, dtx2, 129815437 [DTX], 129820097 [DTX], 129826210 [DTX], si:dkey-3h3.3, 129829629 [DTX], 129841579 [DTX], 129853343 [DTX], 129860513 [DTX], 129860515 [DTX]).
* notch2/129855105 [NOTCH2]/129833141 [NOTCH3] is linked to rbpjb group (rbpjb, 129835051 [RBPSUH], 129840047 [RBPSUH], 129842064 [RBPSUH], 129842075 [RBPSUH]) via Notch intracellular domain.
* rbpjb group induces expression of 129811061 [HES1] group (129811061 [HES1], 129814200 [HES1], 129824285 [HES1], 129824528 [HES1], 129830038 [HES1], 129867427 [HES1], 129815176 [HES5], 129815179 [HES5], 129815180 [HES5], 129815875 [HES5], 129815957 [HES5], 129815959 [HES5], 129829383 [HES5], 129829384 [HES5], 129834672 [HES5], 129834677 [HES5], 129834684 [HES5], 129849794 [HES5], 129860955 [HES5], 129860956 [HES5]) and hey1 group (hey1, 129817518 [HEY], 129825053 [HEY], 129830795 [HEY], 129845299 [HEY], 129845303 [HEY], 129848855 [HEY]).
* rbpjb group binds 129824864 [SNW1].
* dlb/129819752 [DLL]/129828847 [DLL] activates notch2/129855105 [NOTCH2]/129833141 [NOTCH3].
* 129812974 [JAG2] activates and inhibits notch2/129855105 [NOTCH2]/129833141 [NOTCH3].
* adam17a/adam17b/129811456 [ADAM17] activates notch2/129855105 [NOTCH2]/129833141 [NOTCH3].
* 129832230 [NUMBL] inhibits notch2/129855105 [NOTCH2]/129833141 [NOTCH3].
* 129815692 [ITCH] group (129815692 [ITCH], 129829971 [ITCH], 129840860 [ITCH], 129860853 [ITCH]) inhibits notch2/129855105 [NOTCH2]/129833141 [NOTCH3] by ubiquitination.
* The complex of zgc:114200/129834149 [APH1]/129834156 [APH1] + psen1/psen2 + 129838039 [PSENEN] + ncstn/129813833 [NCSTN] activates notch2/129855105 [NOTCH2]/129833141 [NOTCH3].
* crebbpa group (crebbpa, 129827393 [EP300], 129828981 [EP300], 129833185 [EP300], 129833652 [EP300], 129862407 [EP300], 129820146 [PCAF], 129829641 [PCAF], 129830871 [PCAF], 129832975 [PCAF]) activates rbpjb group.
* The complex of hdac1 group (hdac1, 129811556 [HDAC1_2], 129812770 [HDAC1_2], 129825000 [HDAC1_2], 129830689 [HDAC1_2]) + 129821792 [CTBP] group (129821792 [CTBP], 129827592 [CTBP], 129827831 [CTBP], 129836388 [CTBP], 129857840 [CTBP], 129857891 [CTBP], 129867948 [CTBP]) inhibits rbpjb group.
* 129814200 [HES1] group (129811061 [HES1], 129814200 [HES1], 129824285 [HES1], 129824528 [HES1], 129830038 [HES1], 129867427 [HES1]) inhibits rbpjb group.
* hdac1 group inhibits rbpjb group.
* hdac1 group inhibits rbpjb group.
* 129834554 [ATXN1] inhibits rbpjb group.

[Genes]
* 129821792: C-terminal-binding protein 1-like isoform X1 [K04496; EC 1.1.1.428]
* 129827592: C-terminal-binding protein 1 isoform X1 [K04496; EC 1.1.1.428]
* 129827831: C-terminal-binding protein 1-like isoform X1 [K04496; EC 1.1.1.428]
* 129836388: C-terminal-binding protein 2 isoform X1 [K04496; EC 1.1.1.428]
* 129857840: C-terminal-binding protein 1-like isoform X1 [K04496; EC 1.1.1.428]
* 129857891: C-terminal-binding protein 2-like isoform X1 [K04496; EC 1.1.1.428]
* 129867948: C-terminal-binding protein 2-like isoform X1 [K04496; EC 1.1.1.428]
* 129827393: histone acetyltransferase p300-like isoform X1 [K04498; EC 2.3.1.48]
* 129828981: histone acetyltransferase p300-like isoform X1 [K04498; EC 2.3.1.48]
* 129833185: histone acetyltransferase p300-like isoform X1 [K04498; EC 2.3.1.48]
* 129833652: histone lysine acetyltransferase CREBBP-like isoform X1 [K04498; EC 2.3.1.48]
* crebbpa (129851303): (RefSeq) CREB-binding protein [K04498; EC 2.3.1.48]
* 129862407: histone acetyltransferase p300-like isoform X1 [K04498; EC 2.3.1.48]
* psen1 (129811265): presenilin 1 [K04505; EC 3.4.23.-]
* psen2 (129838952): presenilin 2 [K04522; EC 3.4.23.-]
* 129815692: E3 ubiquitin-protein ligase Itchy-like isoform X1 [K05632; EC 2.3.2.26]
* 129829971: E3 ubiquitin-protein ligase Itchy-like isoform X1 [K05632; EC 2.3.2.26]
* 129840860: E3 ubiquitin-protein ligase Itchy-like isoform X1 [K05632; EC 2.3.2.26]
* 129860853: E3 ubiquitin-protein ligase Itchy-like isoform X1 [K05632; EC 2.3.2.26]
* 129828892: beta-1,3-N-acetylglucosaminyltransferase radical fringe-like [K05948; EC 2.4.1.222]
* 129830104: beta-1,3-N-acetylglucosaminyltransferase lunatic fringe-like [K05948; EC 2.4.1.222]
* 129833043: beta-1,3-N-acetylglucosaminyltransferase lunatic fringe-like [K05948; EC 2.4.1.222]
* 129839579: beta-1,3-N-acetylglucosaminyltransferase manic fringe-like [K05948; EC 2.4.1.222]
* 129846172: beta-1,3-N-acetylglucosaminyltransferase manic fringe-like [K05948; EC 2.4.1.222]
* 129846206: beta-1,3-N-acetylglucosaminyltransferase lunatic fringe-like [K05948; EC 2.4.1.222]
* 129846350: beta-1,3-N-acetylglucosaminyltransferase lunatic fringe-like [K05948; EC 2.4.1.222]
* 129862289: beta-1,3-N-acetylglucosaminyltransferase radical fringe-like isoform X1 [K05948; EC 2.4.1.222]
* 129819752: delta-like protein B [K06051]
* 129828847: delta-like protein D [K06051]
* dlb (129868080): delta-like protein B [K06051]
* 129835051: recombining binding protein suppressor of hairless-like [K06053]
* 129840047: recombining binding protein suppressor of hairless-like protein [K06053]
* 129842064: recombining binding protein suppressor of hairless-like [K06053]
* 129842075: recombining binding protein suppressor of hairless-like [K06053]
* rbpjb (129865897): (RefSeq) recombination signal binding protein for immunoglobulin kappa J region b [K06053]
* 129811061: transcription factor HES-1-B-like [K06054]
* 129814200: transcription factor HES-1-B-like [K06054]
* 129824285: transcription factor HES-4-B-like [K06054]
* 129824528: transcription factor HES-1-B-like [K06054]
* 129830038: transcription factor HES-4-B-like isoform X1 [K06054]
* 129867427: transcription factor HES-1-like [K06054]
* 129815176: transcription factor HES-5-like [K06055]
* 129815179: transcription factor HES-5-like [K06055]
* 129815180: transcription factor HES-5-like [K06055]
* 129815875: transcription factor HES-5-like [K06055]
* 129815957: transcription factor HES-5-like [K06055]
* 129815959: transcription factor HES-5-like [K06055]
* 129829383: transcription factor HES-5-like [K06055]
* 129829384: transcription factor HES-5-like [K06055]
* 129834672: transcription factor HES-5-like [K06055]
* 129834677: transcription factor HES-5-like [K06055]
* 129834684: transcription factor HES-5-like [K06055]
* 129849794: transcription factor HES-5-like [K06055]
* 129860955: transcription factor HES-5-like [K06055]
* 129860956: transcription factor HES-5-like [K06055]
* 129832230: numb-like protein isoform X1 [K06057]
* 129815437: E3 ubiquitin-protein ligase DTX3L-like [K06058; EC 2.3.2.27]
* 129820097: probable E3 ubiquitin-protein ligase DTX2 isoform X1 [K06058; EC 2.3.2.27]
* 129826210: E3 ubiquitin-protein ligase DTX1-like isoform X1 [K06058; EC 2.3.2.27]
* si:dkey-3h3.3 (129826793): (RefSeq) E3 ubiquitin-protein ligase DTX3L [K06058; EC 2.3.2.27]
* 129829629: probable E3 ubiquitin-protein ligase DTX3 isoform X1 [K06058; EC 2.3.2.27]
* dtx4a (129835153): (RefSeq) E3 ubiquitin-protein ligase DTX4a isoform X1 [K06058; EC 2.3.2.27]
* 129841579: E3 ubiquitin-protein ligase DTX4-like isoform X1 [K06058; EC 2.3.2.27]
* 129853343: E3 ubiquitin-protein ligase DTX1-like [K06058; EC 2.3.2.27]
* 129860513: probable E3 ubiquitin-protein ligase DTX3 isoform X1 [K06058; EC 2.3.2.27]
* 129860515: probable E3 ubiquitin-protein ligase DTX3 [K06058; EC 2.3.2.27]
* dtx2 (129868144): (RefSeq) probable E3 ubiquitin-protein ligase DTX2 isoform X1 [K06058; EC 2.3.2.27]
* 129811456: disintegrin and metalloproteinase domain-containing protein 17-like isoform X1 [K06059; EC 3.4.24.86]
* adam17a (129812596): (RefSeq) disintegrin and metalloproteinase domain-containing protein 17a isoform X1 [K06059; EC 3.4.24.86]
* adam17b (129824917): (RefSeq) disintegrin and metalloproteinase domain-containing protein 17 [K06059; EC 3.4.24.86]
* 129820146: histone acetyltransferase KAT2B isoform X1 [K06062; EC 2.3.1.48]
* 129829641: histone acetyltransferase KAT2A-like [K06062; EC 2.3.1.48]
* 129830871: histone acetyltransferase KAT2B-like [K06062; EC 2.3.1.48]
* 129832975: histone acetyltransferase KAT2A isoform X1 [K06062; EC 2.3.1.48]
* 129824864: SNW domain-containing protein 1 [K06063]
* 129811556: probable histone deacetylase 1-B [K06067; EC 3.5.1.98]
* 129812770: histone deacetylase 1-like [K06067; EC 3.5.1.98]
* hdac1 (129820296): (RefSeq) histone deacetylase 1 [K06067; EC 3.5.1.98]
* 129825000: histone deacetylase 2 [K06067; EC 3.5.1.98]
* 129830689: probable histone deacetylase 1-B [K06067; EC 3.5.1.98]
* 129838039: gamma-secretase subunit PEN-2-like [K06170]
* 129813833: nicastrin [K06171]
* ncstn (129824236): nicastrin [K06171]
* zgc:114200 (129819016): gamma-secretase subunit APH-1 [K06172]
* 129834149: gamma-secretase subunit APH-1 [K06172]
* 129834156: gamma-secretase subunit APH-1 [K06172]
* 129817518: hairy/enhancer-of-split related with YRPW motif protein 2 [K09091]
* hey1 (129819942): (RefSeq) hairy/enhancer-of-split related with YRPW motif protein 1 [K09091]
* 129825053: hairy/enhancer-of-split related with YRPW motif protein 2-like [K09091]
* 129830795: hairy/enhancer-of-split related with YRPW motif protein 1-like isoform X1 [K09091]
* 129845299: hairy/enhancer-of-split related with YRPW motif protein 1-like [K09091]
* 129845303: hairy/enhancer-of-split related with YRPW motif protein 1-like [K09091]
* 129848855: hairy/enhancer-of-split related with YRPW motif protein 1-like [K09091]
* notch2 (129810708): Notch 2 [K20994]
* 129855105: Notch 2 [K20994]
* 129833141: neurogenic locus notch homolog protein 1-like [K20995]
* 129812974: protein jagged-2-like isoform X1 [K21635]
* 129834554: ataxin-1-like [K23616]

The pathway described above: Notch signaling pathway - Salvelinus fontinalis (brook trout)
KEGG pathway sfon04330
Class: Environmental Information Processing > Signal transduction
